One subsystem of 1499973.35 (emmamglass/ProbioticsAndWomensHealth), a genome-scale metabolic model of Escherichia marmotae: 11 reactions and 11 genes.
The model file names no subsystems; reactions are grouped by the subsystem or pathway that their identifiers have in BiGG, VMH, KEGG or MetaCyc, so a group may be only a fragment of its pathway.
Identifiers like ema:C1192_06085 are KEGG genes, often of other species, which seem to stand in for this genome's matching genes.

reaction | equation | compartment | EC | gene rule | PMID
Cdp-Me Kinase | 4--cytidine5-diphospho-2-C-methyl-D-erythritol + ATP <=> 2-phospho-4--cytidine5-diphospho-2-C-methyl-D-erythritol + ADP + H+ | cytosol | 2.7.1.148 | ema:C1192_06085 | -
1-Deoxy-D-xylulose-5-phosphate isomeroreductase | 2-C-methyl-D-erythritol4-phosphate + NADP <=> 1-deoxy-D-xylulose5-phosphate + NADPH + H+ | cytosol | 1.1.1.267 | ema:C1192_12060 | -
(E)-4-hydroxy-3-methylbut-2-en-1-yl-diphosphate:oxidized ferredoxin | 2-C-methyl-D-erythritol2-4-cyclodiphosphate + 2 H+ + 2 Reducedferredoxin <=> H2O + 1-Hydroxy-2-methyl-2-butenyl 4-diphosphate + 2 Oxidizedferredoxin | cytosol | 1.17.7.1 | eco:b2515 | -
(E)-4-hydroxy-3-methylbut-2-en-1-yl diphosphate reductase | NADH + 1-Hydroxy-2-methyl-2-butenyl 4-diphosphate + H+ => NAD + DMAPP + H2O | cytosol | 1.17.1.2 | sth:STH1670 or ema:C1192_12835 | -
Isopentenylpyrophosphate Isomerase | Isopentenyldiphosphate <=> DMAPP | cytosol | 5.3.3.2 | fmr:Fuma_04616 or ema:C1192_21175 | -
(2E,6E)-farnesyl diphosphate synthetase | Isopentenyldiphosphate + DMAPP => PPi + H+ + Geranyldiphosphate | cytosol | 2.5.1.1 | ema:C1192_10555 | -
(2E,6E)-farnesyl diphosphate synthase | Geranyldiphosphate + Isopentenyldiphosphate => PPi + H+ + Farnesyldiphosphate | cytosol | 2.5.1.10 | ema:C1192_10555 | -
(2E,6E)-Farnesyl-Diphosphate:Isopentenyl-Diphosphate Farnesyltranstransferase (Adding 5 Isopentenyl Units) | Farnesyldiphosphate + 5 Isopentenyldiphosphate => 5 PPi + 5 H+ + Farnesylfarnesylgeraniol | cytosol | 2.5.1.90 | ema:C1192_13680 | -
(E)-4-hydroxy-3-methylbut-2-en-1-yl diphosphate reductase | NADPH + H+ + 1-Hydroxy-2-methyl-2-butenyl 4-diphosphate => NADP + Isopentenyldiphosphate + H2O | cytosol | 1.17.1.2 | sth:STH1670 or ema:C1192_12835 | -
Di-Trans,Poly-Cis-Decaprenyl-Diphosphate:Isopentenyl-Diphosphate | trans,trans,cis-Geranylgeranyl diphosphate + 7 Isopentenyldiphosphate => 7 PPi + 7 H+ + Bactoprenyl diphosphate | cytosol | 2.5.1.31 | ema:C1192_12055 | -
2-C-methyl-D-erythritol 2,4-cyclodiphosphate synthase | CMP + 2-C-methyl-D-erythritol2-4-cyclodiphosphate => 2-phospho-4--cytidine5-diphospho-2-C-methyl-D-erythritol | cytosol | 4.6.1.12 | eco:b2746 | -

Subsystem: Terpenoid backbone biosynthesis